One subsystem of EMBL GEMs Wohlfahrtiimonas chitiniclastica BM Y, a genome-scale metabolic model of Wohlfahrtiimonas chitiniclastica BM Y: 60 reactions and 38 genes.
The model file names no subsystems; reactions are grouped by the subsystem or pathway that their identifiers have in BiGG, VMH, KEGG or MetaCyc, so a group may be only a fragment of its pathway.

- Adenine + H+ + H2O → Hypoxanthine + Ammonium in the cytosol. Adenine deaminase (EC 3.5.4.2), encoded by WP_063455274.1 or WP_063455275.1.
- H2O + Hypoxanthine + NAD+ → H+ + NADH + Xanthine in the cytosol. Hypoxanthine dehydrogenase (EC 1.17.1.4), encoded by B9T10_RS04250 or WP_063455133.1.
- H2O + NAD+ + Xanthine → H+ + NADH + Urate in the cytosol. Xanthine dehydrogenase (EC 1.17.1.4), encoded by B9T10_RS04250 or WP_063455133.1.
- 5-Phospho-alpha-D-ribose 1-diphosphate + Xanthine → Diphosphate + Xanthosine 5'-phosphate in the cytosol. Xanthine phosphoribosyltransferase (EC 2.4.2.8), encoded by gpt.
- Hypoxanthine + 5-Phospho-alpha-D-ribose 1-diphosphate → IMP + Diphosphate in the cytosol. Hypoxanthine phosphoribosyltransferase (Hypoxanthine) (EC 2.4.2.8), encoded by gpt or WP_063455494.1.
- AMP + ATP ⇌ 2 ADP in the cytosol. Adenylate kinase (EC 2.7.4.3), encoded by B9T10_RS08485.
- AMP + GTP ⇌ ADP + GDP in the cytosol. Adentylate kinase (GTP) (EC 2.7.4.4), encoded by B9T10_RS08485.
- Adenine + 5-Phospho-alpha-D-ribose 1-diphosphate → AMP + Diphosphate in the cytosol. Adenine phosphoribosyltransferase (EC 2.4.2.8), encoded by B9T10_RS02730.
- 2 ATP + H+ → P1,P4-Bis(5'-adenosyl) tetraphosphate + Diphosphate in the cytosol. Ap4A synthetase (EC 2.7.7), encoded by WP_018122994.1.
- P1,P4-Bis(5'-adenosyl) tetraphosphate + H2O → 2 ADP + 2 H+ in the cytosol. Ap4A hydrolase (EC 3.6.1.41), encoded by B9T10_RS00700.
- ATP + H+ + H2O → ITP + Ammonium in the cytosol. ATP amine hydrolysis (spontaneous) (EC 3.5.4.18), spontaneous (no gene).
- AMP + ITP ⇌ ADP + IDP in the cytosol. Adentylate kinase (ITP), encoded by B9T10_RS08485.
- H2O + ITP → H+ + IDP + Phosphate in the cytosol. Nucleoside-triphosphatase (ITP) (EC 3.6.1.5), encoded by WP_063455741.1.
- H2O + ITP → H+ + IMP + Diphosphate in the cytosol. Nucleoside triphosphate pyrophosphorylase (itp) (EC 3.6.1.8), encoded by WP_008316000.1 or WP_063455641.1.
- Cytosine + H+ + H2O → Ammonium + Uracil in the cytosol. Cytosine deaminase (EC 3.5.4.1), encoded by WP_063454849.1.
- 5-Phospho-alpha-D-ribose 1-diphosphate + Uracil → Diphosphate + UMP in the cytosol. Uracil phosphoribosyltransferase (EC 2.4.2.9), encoded by WP_063455144.1.
- ATP + UMP ⇌ ADP + UDP in the cytosol. UMP kinase (EC 2.7.4.4), encoded by pyrH or cmk.
- ATP + CMP ⇌ ADP + CDP in the cytosol. Cytidylate kinase (CMP) (EC 2.7.4.25), encoded by cmk.
- ATP + CDP ⇌ ADP + CTP in the cytosol. Nucleoside-diphosphate kinase (ATP:CDP) (EC 2.7.4.6), encoded by ndk.
- CTP + H2O → CDP + H+ + Phosphate in the cytosol. Nucleoside-triphosphatase (CTP) (EC 3.6.1.5), encoded by WP_063455741.1.
- CDP + Reduced thioredoxin → DCDP + H2O + Oxidized thioredoxin in the cytosol. Ribonucleoside-diphosphate reductase (CDP) (EC 1.17.4.1), encoded by WP_008314295.1 or (B9T10_RS05995 and B9T10_RS06000) or (WP_008314295.1 and B9T10_RS05995 and B9T10_RS06000).
- ATP + DCMP ⇌ ADP + DCDP in the cytosol. Cytidylate kinase (dCMP) (EC 2.7.4.25), encoded by cmk.
- ATP + DCDP ⇌ ADP + DCTP in the cytosol. Nucleoside-diphosphate kinase (ATP:dCDP) (EC 2.7.4.6), encoded by ndk.
- DCTP + H+ + H2O → DUTP + Ammonium in the cytosol. DCTP deaminase (EC 3.5.4.13), encoded by dcd.
- DUTP + H2O → DUMP + H+ + Diphosphate in the cytosol. DUTP diphosphatase (EC 3.6.1.23), encoded by WP_008315890.1 or WP_063455641.1.
- DUMP + 5,10-Methylenetetrahydrofolate → 7,8-Dihydrofolate + DTMP in the cytosol. Thymidylate synthase (EC 2.1.1.45), encoded by WP_008316716.1.
- ATP + DTMP ⇌ ADP + DTDP in the cytosol. DTMP kinase (EC 2.7.4.9), no gene assigned.
- ATP + DTDP ⇌ ADP + DTTP in the cytosol. Nucleoside-diphosphate kinase (ATP:dTDP) (EC 2.7.4.6), encoded by ndk.
- DTTP + H2O → DTMP + H+ + Diphosphate in the cytosol. Nucleoside triphosphate pyrophosphorylase (dttp) (EC 3.6.1.19), encoded by WP_063455641.1.
- ATP + DUMP ⇌ ADP + DUDP in the cytosol. Uridylate kinase (dUMP) (EC 2.7.4.9), encoded by pyrH.
- ATP + DUDP ⇌ ADP + DUTP in the cytosol. Nucleoside-diphosphate kinase (ATP:dUDP) (EC 2.7.4.6), encoded by ndk.
- DCTP + H2O → DCMP + H+ + Diphosphate in the cytosol. Nucleoside triphosphate pyrophosphorylase (dctp) (EC 3.6.1.65), encoded by WP_063455641.1.
- CTP + H2O → CMP + H+ + Diphosphate in the cytosol. Nucleoside triphosphate pyrophosphorylase (ctp) (EC 3.6.1.8), encoded by WP_063455641.1.
- 2 GTP → 2 Diphosphate + Cyclic diguanosine monophosphate in the cytosol. Diguanylate cyclase, encoded by B9T10_RS00285 or B9T10_RS06695 or B9T10_RS07415 or B9T10_RS05200 or WP_063455453.1 or WP_063455661.1 or WP_082818392.1.
- GTP + H+ + H2O → Ammonium + XTP in the cytosol. GTP amine hydrolysis (spontaneous), spontaneous (no gene).
- H2O + XTP → H+ + Diphosphate + Xanthosine 5'-phosphate in the cytosol. Nucleoside triphosphate pyrophosphorylase (xtp) (EC 3.6.1.66), encoded by WP_008316000.1.
- H2O + 5-Phosphoguanylyl(3->5)guanosine → 2 GMP + H+ in the cytosol. Linear diguanylate phosphodiesterase, no gene assigned.
- ATP + GMP ⇌ ADP + GDP in the cytosol. Guanylate kinase (GMP:ATP) (EC 2.7.4.8), encoded by gmk or B9T10_RS01500.
- ATP + GDP ⇌ ADP + GTP in the cytosol. Nucleoside-diphosphate kinase (ATP:GDP) (EC 2.7.4.6), encoded by ndk.
- ATP + UDP ⇌ ADP + UTP in the cytosol. Nucleoside-diphosphate kinase (ATP:UDP) (EC 2.7.4.6), encoded by ndk.
- H2O + UTP → H+ + Diphosphate + UMP in the cytosol. Nucleoside triphosphate pyrophosphorylase (utp) (EC 3.6.1.8), encoded by WP_063455641.1.
- ATP + H+ + Nicotinate D-ribonucleotide ⇌ Deamino-NAD+ + Diphosphate in the cytosol. Nicotinate-nucleotide adenylyltransferase (EC 2.7.7.18), no gene assigned.
- AMP + H2O → Adenosine + Phosphate in the cytosol. 5'-nucleotidase (AMP) (EC 3.1.3.5), no gene assigned.
- Adenosine + ATP → ADP + AMP + H+ in the cytosol. Adenosine kinase (EC 2.7.1.74), encoded by B9T10_RS08485.
- GTP + H2O → GDP + H+ + Phosphate in the cytosol. Nucleoside-triphosphatase (GTP) (EC 3.6.5.6), encoded by WP_063455741.1.
- GTP + H2O → GMP + H+ + Diphosphate in the cytosol. Nucleoside triphosphate pyrophosphorylase (gtp) (EC 3.6.1.8), encoded by WP_018121788.1 or WP_063454885.1 or WP_063455641.1.
- ATP + H2O → AMP + H+ + Diphosphate in the cytosol. Nucleoside triphosphate pyrophosphorylase (atp) (EC 3.6.1.8), encoded by WP_063455641.1.
- ADP + Reduced thioredoxin → DADP + H2O + Oxidized thioredoxin in the cytosol. Ribonucleoside-diphosphate reductase (ADP) (EC 1.17.4.1), encoded by WP_008314295.1 or (B9T10_RS05995 and B9T10_RS06000) or (WP_008314295.1 and B9T10_RS05995 and B9T10_RS06000).
- ATP + DAMP ⇌ ADP + DADP in the cytosol. Deoxyadenylate kinase (EC 2.7.4.3), encoded by B9T10_RS08485 or WP_063455668.1.
- ATP + DADP ⇌ ADP + DATP in the cytosol. Nucleoside-diphosphate kinase (ATP:dADP) (EC 2.7.4.6), encoded by ndk.
- DATP + H2O → DAMP + H+ + Diphosphate in the cytosol. Nucleoside triphosphate pyrophosphorylase (datp) (EC 3.6.1.19), encoded by WP_063455641.1.
- GDP + Reduced thioredoxin → DGDP + H2O + Oxidized thioredoxin in the cytosol. Ribonucleoside-diphosphate reductase (GDP) (EC 1.17.4.1), encoded by WP_008314295.1 or (B9T10_RS05995 and B9T10_RS06000) or (WP_008314295.1 and B9T10_RS05995 and B9T10_RS06000).
- ATP + DGMP ⇌ ADP + DGDP in the cytosol. Deoxyguanylate kinase (dGMP:ATP) (EC 2.7.4.8), encoded by gmk or B9T10_RS01500.
- ATP + DGDP ⇌ ADP + DGTP in the cytosol. Nucleoside-diphosphate kinase (ATP:dGDP) (EC 2.7.4.6), encoded by ndk.
- DGTP + H2O → DGMP + H+ + Diphosphate in the cytosol. Nucleoside triphosphate pyrophosphorylase (dgtp) (EC 3.6.1.19), encoded by WP_018121788.1 or WP_063454885.1 or WP_063455641.1.
- DGTP + H2O → Deoxyguanosine + Inorganic triphosphate in the cytosol. Nucleoside triphosphate tripolyhydrolase (EC 3.1.5.1), encoded by WP_063455602.1.
- Deoxyguanosine + Phosphate ⇌ 2-Deoxy-D-ribose 1-phosphate + Guanine in the cytosol. Purine-nucleoside phosphorylase (Deoxyguanosine) (EC 2.4.2.4), no gene assigned.
- Guanine + H+ + H2O → Ammonium + Xanthine in the cytosol. Guanine deaminase (EC 3.5.4.3), encoded by WP_063455150.1.
- Guanine + 5-Phospho-alpha-D-ribose 1-diphosphate → GMP + Diphosphate in the cytosol. Guanine phosphoribosyltransferase (EC 2.4.2.8), encoded by B9T10_RS02730 or gpt or WP_063455494.1.
- Reduced thioredoxin + UDP → DUDP + H2O + Oxidized thioredoxin in the cytosol. Ribonucleoside-diphosphate reductase (UDP) (EC 1.17.4.1), encoded by WP_008314295.1 or (B9T10_RS05995 and B9T10_RS06000) or (WP_008314295.1 and B9T10_RS05995 and B9T10_RS06000).

Genes: WP_063455274.1, WP_063455275.1, B9T10_RS08485, B9T10_RS02730, B9T10_RS00700, WP_018122994.1, WP_063454849.1, cmk, WP_063455668.1, dcd, gmk, B9T10_RS01500, B9T10_RS00285, B9T10_RS06695, B9T10_RS07415, B9T10_RS05200, WP_063455453.1, WP_063455661.1, WP_082818392.1, WP_008315890.1, WP_063455641.1, WP_063455150.1, gpt, WP_063455494.1, B9T10_RS04250, WP_063455133.1, ndk, WP_063455741.1, WP_018121788.1, WP_063454885.1, WP_008316000.1, WP_063455602.1, WP_008314295.1, B9T10_RS05995, B9T10_RS06000, WP_008316716.1, pyrH, WP_063455144.1

Subsystem: Nucleotide Salvage Pathway